Protein export - Pyrofollis japonicus
KEGG pathway pare03060
Organism: Pyrofollis japonicus (Prokaryotes > Archaea > Thermoproteota > Pyrofollis)
Genes are placed on KEGG's reference pathway by orthology. The organism may not use every step.
Class: Genetic Information Processing > Folding, sorting and degradation

Genes
  secY (PYJP_08650): preprotein translocase subunit SecY [K03076]
  PYJP_14820: signal recognition particle protein Srp54 [K03106; EC 3.6.5.4]
  ftsY (PYJP_14260): signal recognition particle-docking protein FtsY [K03110]
  PYJP_15870: signal recognition particle subunit SRP19/SEC65 family protein [K03105]
  PYJP_02420: ArsA family ATPase [K01551; EC 7.3.2.7, 7.3.-.-]
  PYJP_07990: TRC40/GET3/ArsA family transport-energizing ATPase [K01551; EC 7.3.2.7, 7.3.-.-]
  PYJP_07650: hypothetical protein [K03116]
  PYJP_05230: hypothetical protein [K03117]
  tatC (PYJP_05220): Sec-independent protein translocase TatC [K03118]
  PYJP_03680: hypothetical protein [K13280; EC 3.4.21.89]
